A KEGG organism pathway
Organism: Azospira inquinata (Prokaryotes > Bacteria > Betaproteobacteria > Azospira)
Projected from a reference pathway through KEGG orthologs, so not all of it need apply to this organism.
Only part of this genome's gene assignments is listed here.

## Genes
* ligA (Azoinq_00250): NAD-dependent DNA ligase LigA [K01972; EC 6.5.1.2]
* dnaE (Azoinq_04975): DNA polymerase III subunit alpha [K02337; EC 2.7.7.7]
* Azoinq_07155: DNA polymerase III subunit beta [K02338; EC 2.7.7.7]
* Azoinq_03230: DNA polymerase III subunit chi [K02339; EC 2.7.7.7]
* Azoinq_09220: DNA polymerase III subunit delta [K02340; EC 2.7.7.7]
* holB (Azoinq_14220): DNA polymerase III subunit delta' [K02341; EC 2.7.7.7]
* dnaQ (Azoinq_01120): DNA polymerase III subunit epsilon [K02342; EC 2.7.7.7]
* Azoinq_03990: ethanolamine utilization protein [K02342; EC 2.7.7.7]
* Azoinq_12420: 3'-5' exonuclease [K02342; EC 2.7.7.7]
* dnaX (Azoinq_02470): DNA polymerase III subunit gamma/tau [K02343; EC 2.7.7.7]
* ssb (Azoinq_03590): single-strand DNA-binding protein [K03111]
* mutS (Azoinq_01130): DNA mismatch repair protein MutS [K03555]
* mutL (Azoinq_10410): DNA mismatch repair protein MutL [K03572]
* Azoinq_11495: exodeoxyribonuclease VII large subunit [K03601; EC 3.1.11.6]
* Azoinq_03085: exodeoxyribonuclease VII small subunit [K03602; EC 3.1.11.6]
* Azoinq_09240: UvrD-helicase domain-containing protein [K03657; EC 5.6.2.4]
* recJ (Azoinq_13685): single-stranded-DNA-specific exonuclease [K07462; EC 3.1.-.-]

The pathway described above: Mismatch repair - Azospira inquinata
KEGG pathway aiq03430
Class: Genetic Information Processing > Replication and repair
